Glycolate biosynthesis in Streptomyces gilvosporeus

Class: Organic acid metabolism. Proteins placed by automatic annotation (unreviewed entries).

Sub-pathway: glycolate from 2-phosphoglycolate
Step 1 of 1: phosphoglycolate phosphatase (EC 3.1.3.18). Genes: B1H19_17555 (A0A1V0TS71)
  2-phosphoglycolate + H2O = glycolate + phosphate [RHEA:14369]
